Thiamine metabolism - Candidatus Nitrosoglobus terrae
KEGG pathway ntt00730
Organism: Candidatus Nitrosoglobus terrae (Prokaryotes > Bacteria > other Gammaproteobacteria > Nitrosoglobus)
Derived from the reference map by orthology, which does not show that the pathway is active here.
Class: Metabolism > Metabolism of cofactors and vitamins

Thiamine biosynthesis, prokaryotes, AIR (+ DXP/glycine) => TMP/TPP (module M00895, partly present)
(1) Sulfur-carrier protein => Adenylyl-[sulfur-carrier protein]. Reaction R07459. No gene is listed for this step.
(2) Adenylyl-[sulfur-carrier protein] => Thiocarboxy-[sulfur-carrier protein]. Reaction R07461. No gene is listed for this step.
(3) New starting compound: Glycine => Iminoglycine. Glycine + Oxygen <=> Iminoglycine + Hydrogen peroxide (R07463, EC 1.4.3.19). Catalysed by glycine oxidase: TAO_0825.
(4) 1-Deoxy-D-xylulose 5-phosphate + Iminoglycine + Thiocarboxy-[sulfur-carrier protein] => 2-[(2R,5Z)-2-Carboxy-4-methylthiazol-5(2H)-ylidene]ethyl phosphate. 1-Deoxy-D-xylulose 5-phosphate + Iminoglycine + Thiocarboxy-[sulfur-carrier protein] <=> 2-[(2R,5Z)-2-Carboxy-4-methylthiazol-5(2H)-ylidene]ethyl phosphate + Sulfur-carrier protein + 2 H2O (R10247, EC 2.8.1.10). Catalysed by thiazole synthase: TAO_1025.
(5) 2-[(2R,5Z)-2-Carboxy-4-methylthiazol-5(2H)-ylidene]ethyl phosphate => 2-(2-Carboxy-4-methylthiazol-5-yl)ethyl phosphate. Reaction R09977. No gene is listed for this step.
(6) New starting compound: Aminoimidazole ribotide => 4-Amino-2-methyl-5-(phosphooxymethyl)pyrimidine. Aminoimidazole ribotide + S-Adenosyl-L-methionine <=> 4-Amino-2-methyl-5-(phosphooxymethyl)pyrimidine + 5'-Deoxyadenosine + L-Methionine + Formate + CO (R03472, EC 4.1.99.17). Catalysed by phosphomethylpyrimidine synthase: TAO_0370.
(7) 4-Amino-2-methyl-5-(phosphooxymethyl)pyrimidine => 4-Amino-5-hydroxymethyl-2-methylpyrimidine diphosphate. ATP + 4-Amino-2-methyl-5-(phosphooxymethyl)pyrimidine <=> ADP + 4-Amino-5-hydroxymethyl-2-methylpyrimidine diphosphate (R04509, EC 2.7.4.7). Catalysed by hydroxymethylpyrimidine/phosphomethylpyrimidine kinase: TAO_0938.
(8) 4-Amino-5-hydroxymethyl-2-methylpyrimidine diphosphate + 2-(2-Carboxy-4-methylthiazol-5-yl)ethyl phosphate => Thiamin monophosphate. 4-Amino-5-hydroxymethyl-2-methylpyrimidine diphosphate + 2-(2-Carboxy-4-methylthiazol-5-yl)ethyl phosphate <=> Thiamin monophosphate + Diphosphate + CO2 (R10712, EC 2.5.1.3). Catalysed by thiamine-phosphate pyrophosphorylase: TAO_0306.
(9) Thiamin monophosphate => Thiamin diphosphate. ATP + Thiamin monophosphate <=> ADP + Thiamin diphosphate (R00617, EC 2.7.4.16). Catalysed by thiamine-monophosphate kinase: TAO_0707.

Thiamine salvage pathway, HMP/HET => TMP (module M00899, partly present)
(1) 5-(2-Hydroxyethyl)-4-methylthiazole => 4-Methyl-5-(2-phosphooxyethyl)thiazole. Reaction R04448. No gene is listed for this step.
(2) New starting compound: 4-Amino-5-hydroxymethyl-2-methylpyrimidine => 4-Amino-2-methyl-5-(phosphooxymethyl)pyrimidine. ATP + 4-Amino-5-hydroxymethyl-2-methylpyrimidine <=> ADP + 4-Amino-2-methyl-5-(phosphooxymethyl)pyrimidine (R03471, EC 2.7.1.49). Catalysed by hydroxymethylpyrimidine/phosphomethylpyrimidine kinase: TAO_0938.
(3) 4-Amino-2-methyl-5-(phosphooxymethyl)pyrimidine => 4-Amino-5-hydroxymethyl-2-methylpyrimidine diphosphate. Reaction R04509 (TAO_0938), as in step 7 of module M00895.
(4) 4-Amino-5-hydroxymethyl-2-methylpyrimidine diphosphate + 4-Methyl-5-(2-phosphooxyethyl)thiazole => Thiamin monophosphate. 4-Amino-5-hydroxymethyl-2-methylpyrimidine diphosphate + 4-Methyl-5-(2-phosphooxyethyl)thiazole <=> Diphosphate + Thiamin monophosphate (R03223, EC 2.5.1.3). Catalysed by thiamine-phosphate pyrophosphorylase: TAO_0306.

Further reactions
* Thiamin diphosphate => Thiamin triphosphate. Thiamin diphosphate + ADP <=> Thiamin triphosphate + AMP (R11319, EC 2.7.4.3). Catalysed by adenylate kinase: TAO_0242.
* D-Glyceraldehyde 3-phosphate + Pyruvate => 1-Deoxy-D-xylulose 5-phosphate. Pyruvate + D-Glyceraldehyde 3-phosphate <=> 1-Deoxy-D-xylulose 5-phosphate + CO2 (R05636, EC 2.2.1.7). Catalysed by 1-deoxy-D-xylulose-5-phosphate synthase: TAO_1148.
* [Enzyme]-cysteine + L-Cysteine => [Enzyme]-S-sulfanylcysteine. [Enzyme]-cysteine + L-Cysteine <=> [Enzyme]-S-sulfanylcysteine + L-Alanine (R07460, EC 2.8.1.7). Catalysed by cysteine desulfurase: TAO_1005.
